Lipoprotein biosynthesis (N-acyl transfer) in Pseudoalteromonas luteoviolacea DSM 6061

Class: Protein modification. Proteins placed by automatic annotation (unreviewed entries).

Member: apolipoprotein N-acyltransferase (EC 2.3.1.269). Genes: lnt (N475_21645, A0A166VDM1)
  N-terminal S-1,2-diacyl-sn-glyceryl-L-cysteinyl-[lipoprotein] + a glycerophospholipid = N-acyl-S-1,2-diacyl-sn-glyceryl-L-cysteinyl-[lipoprotein] + a 2-acyl-sn-glycero-3-phospholipid + H(+) [RHEA:48228]
